Ubiquinone and other terpenoid-quinone biosynthesis - Chromobacterium subtsugae
KEGG pathway csut00130
Organism: Chromobacterium subtsugae (Prokaryotes > Bacteria > Betaproteobacteria > Chromobacterium)
The steps and any description are KEGG's general ones. This genome's genes are matched to them by orthology.
Only part of this genome's gene assignments is listed here.
Class: Metabolism > Metabolism of cofactors and vitamins

[Reactions]
* 4-Hydroxybenzoate + all-trans-Polyprenyl diphosphate => 4-Hydroxy-3-polyprenylbenzoate. all-trans-Polyprenyl diphosphate + 4-Hydroxybenzoate <=> 4-Hydroxy-3-polyprenylbenzoate + Diphosphate (R05000, EC 2.5.1.39). Catalysed by 4-hydroxybenzoate polyprenyltransferase: ubiA (U6115_06345).
* 2-Polyprenyl-6-hydroxyphenol => 2-Polyprenyl-6-methoxyphenol. 2-Polyprenyl-6-hydroxyphenol + S-Adenosyl-L-methionine <=> 2-Polyprenyl-6-methoxyphenol + S-Adenosyl-L-homocysteine (R08769, EC 2.1.1.222). Catalysed by 2-polyprenyl-6-hydroxyphenyl methylase / 3-demethylubiquinone-9 3-methyltransferase: ubiG (U6115_19480).
* 3-Demethylubiquinol => Ubiquinol. S-Adenosyl-L-methionine + 3-Demethylubiquinol <=> S-Adenosyl-L-homocysteine + Ubiquinol (R12657, EC 2.1.1.64). Catalysed by 2-polyprenyl-6-hydroxyphenyl methylase / 3-demethylubiquinone-9 3-methyltransferase: ubiG.

[Modules complete in this genome]
* Ubiquinone biosynthesis, prokaryotes, chorismate (+ polyprenyl-PP) => ubiquinol (M00117)
